Gut microbiome atlas model msp_0987: Drug metabolism - other enzymes
Organism: unclassified Bacteroidales (metagenomic species pangenome msp_0987)
11 reactions.
The model file names no subsystems; reactions are grouped by the subsystem or pathway that their identifiers have in BiGG, VMH, KEGG or MetaCyc, so a group may be only a fragment of its pathway.

1. 5'-deoxy-5-fluorocytidine aminohydrolase (rxn11749), EC 3.5.4.5
   NH3 + Doxifluridine → H2O + H+ + 5'-Deoxy-5-fluorocytidine  (cytosol)

2. 5-fluorouridine:phosphate alpha-D-ribosyltransferase (rxn11757), EC 2.4.2.3
   Ribose 1-phosphate + 5-FU ⇌ Phosphate + H+ + 5-Fluorouridine  (cytosol)

3. ATP:5-fluorouridine 5'-phosphotransferase (rxn11760), EC 2.7.1.48
   ATP + 5-Fluorouridine ⇌ ADP + 5-Fluorouridine monophosphate  (cytosol)

4. 5-fluorouridine monophosphate:diphosphate (rxn11759), EC 2.4.2.10
   PRPP + 5-FU → PPi + 5-Fluorouridine monophosphate  (cytosol)

5. ATP:5-fluorodeoxyuridine 5'-phosphotransferase (rxn11761), EC 2.7.1.21
   ATP + Floxuridine → ADP + 5-Fluorodeoxyuridine monophosphate  (cytosol)

6. 6-thioinosine 5'-monophosphate:diphosphate (rxn11765), EC 2.4.2.8
   PRPP + Mercaptopurine ⇌ PPi + 6-Thioinosine 5'-monophosphate  (cytosol)

7. 6-thioinosine 5'-monophosphate:NAD+ oxidoreductase (rxn11768), EC 1.1.1.205
   H2O + NAD + 6-Thioinosine 5'-monophosphate ⇌ NADH + H+ + 6-Thioxanthine 5'-monophosphate  (cytosol)

8. 6-methylthiopurine 5'-monophosphate ribonucleotide:diphosphate (rxn11766), EC 2.4.2.8
   PRPP + 6-Methylmercaptopurine → PPi + 6-Methylthioinosine-5'-monophosphate  (cytosol)

9. 6-thioguanosine monophosphate:diphosphate (rxn11773), EC 2.4.2.8
   PRPP + Thioguanine ⇌ PPi + 6-Thioguanosine monophosphate  (cytosol)

10. 6-thioxanthine 5'-monophosphate:L-glutamine amido-ligase (rxn11772), EC 6.3.5.2
   PPi + AMP + L-Glutamate + H+ + 6-Thioguanosine monophosphate → H2O + ATP + L-Glutamine + 6-Thioxanthine 5'-monophosphate  (cytosol)

11. SN38 glucuronide glucuronosohydrolase (rxn11788), EC 3.2.1.31
   H2O + SN-38G → Glucuronate + SN-38  (cytosol)